Urea cycle in Aspergillus welwitschiae

Class: Nitrogen metabolism. Proteins placed by automatic annotation (unreviewed entries).

Sub-pathway: L-ornithine and urea from L-arginine
Step 1 of 1: arginase (EC 3.5.3.1). Genes: BDQ94DRAFT_142586 (A0A3F3Q3I8)
  L-arginine + H2O = urea + L-ornithine [RHEA:20569]
